Path2Models BMID000000141278: Reactions with no subsystem (part 4 of 6)
Organism: Mesorhizobium opportunistum (strain LMG 24607 / HAMBI 3007 / WSM2075)
845 reactions and 766 genes.

429. MNXR444_i, EC 4.2.1.3
   H2O + cis-aconitate(3-) ⇌ D-threo-isocitrate(3-)  (intracellular)
   Genes: MetaCyc_GH56_1011_MONOMER

430. RXN-14047
   citrate ⇌ D-threo-isocitrate(3-)  (intracellular)
   Genes: MetaCyc_GH56_1011_MONOMER

431. MNXR3069_i, EC 1.1.1.42
   D-threo-isocitrate(3-) + NADP(+) ⇌ CO(2) + 2-oxoglutarate + NADPH  (intracellular)
   Genes: MetaCyc_GH56_4872_MONOMER

432. MNXR62712_i, EC 2.6.1.-
   H(+) + 2-oxoglutarate + an aminated amine donor ⇌ L-glutamate + a deaminated amine donor  (intracellular)

433. L-Lysine:2-oxoglutarate 6-aminotransferase (MNXR33709_i), EC 2.6.1.36
   2-oxoglutarate + L-lysinium(1+) ⇌ allysine zwitterion + L-glutamate  (intracellular)

434. MNXR61606_i, EC 2.6.1.57
   2-oxoglutarate + aromatic amino acid ⇌ L-glutamate + an aromatic oxo-acid  (intracellular)
   Genes: MetaCyc_GH56_4573_MONOMER

435. MNXR37110_i, EC 6.3.2.17
   ATP + an N10-formyl-tetrahydrofolate + L-glutamate ⇌ ADP + an N10-formyl-tetrahydrofolate + phosphate  (intracellular)
   Genes: MetaCyc_GH56_412_MONOMER

436. MNXR37935_i, EC 6.3.2.17
   a 5,10-methylene-tetrahydrofolate + ATP + L-glutamate ⇌ a 5,10-methylene-tetrahydrofolate + ADP + phosphate  (intracellular)
   Genes: MetaCyc_GH56_412_MONOMER

437. MNXR37108_i, EC 6.3.2.17
   a tetrahydrofolate-glutamate + ATP + L-glutamate ⇌ a tetrahydrofolate-glutamate + ADP + phosphate  (intracellular)
   Genes: MetaCyc_GH56_412_MONOMER

438. MNXR19210_i, EC 1.14.11.1
   CO(2) + (R)-carnitine + succinate(2-) ⇌ 2-oxoglutarate + dioxygen + 4-(trimethylammonio)butanoate  (intracellular)
   Genes: MetaCyc_GH56_3664_MONOMER

439. MNXR62060_i, EC 1.14.11.16
   CO(2) + succinate(2-) + peptide-3-hydroxy-L-aspartate ⇌ a [protein]-L-aspartate + 2-oxoglutarate + dioxygen  (intracellular)
   Genes: MetaCyc_GH56_4639_MONOMER

440. sarcosine:oxygen oxidoreductase (deaminating) (MNXR8029_i), EC 1.4.3.19
   H2O + sarcosine + dioxygen ⇌ hydrogen peroxide + methylammonium + glyoxylate  (intracellular)
   Genes: MetaCyc_GH56_266_MONOMER or MetaCyc_GH56_267_MONOMER or MetaCyc_GH56_268_MONOMER or MetaCyc_GH56_1884_MONOMER or MetaCyc_GH56_1886_MONOMER or MetaCyc_GH56_1887_MONOMER or MetaCyc_GH56_1888_MONOMER or MetaCyc_GH56_2619_MONOMER or MetaCyc_GH56_2620_MONOMER or MetaCyc_GH56_2621_MONOMER or MetaCyc_GH56_2622_MONOMER or MetaCyc_GH56_3864_MONOMER or MetaCyc_GH56_3865_MONOMER or MetaCyc_GH56_3866_MONOMER or MetaCyc_GH56_3867_MONOMER or MetaCyc_GH56_5802_MONOMER or MetaCyc_GH56_5803_MONOMER or MetaCyc_GH56_5805_MONOMER or MetaCyc_GH56_5806_MONOMER

441. MNXR22522_i
   2 H2O + acetyl-CoA(4-) ⇌ 5 H(+) + CoA + glyoxylate  (intracellular)

442. MNXR3074_i, EC 4.1.3.1
   D-threo-isocitrate(3-) ⇌ succinate(2-) + glyoxylate  (intracellular)
   Genes: MetaCyc_GH56_2582_MONOMER

443. MNXR64187_i, EC 6.2.1.5
   ADP + phosphate + succinyl-CoA ⇌ CoA + succinate(2-) + ATP  (intracellular)
   Genes: MetaCyc_GH56_1033_MONOMER or MetaCyc_GH56_1036_MONOMER or MetaCyc_GH56_3828_MONOMER

444. R09996 (MNXR21517_i)
   dioxygen + dinitrogen ⇌ 2 nitric oxide  (intracellular)

445. MNXR63083_i, EC 1.7.2.-
   3 H(+) + a reduced c-type cytochrome + nitric oxide ⇌ ferricytochrome c + hydroxylamine  (intracellular)

446. MNXR61920_i, EC 1.1.2.4
   2 H(+) + 2 a reduced c-type cytochrome + pyruvate ⇌ 2 ferricytochrome c + (R)-lactate  (intracellular)
   Genes: MetaCyc_GH56_2732_MONOMER

447. MNXR61976_i, EC 1.7.2.-
   H2O + 2 ferricytochrome c + hydroxylamine ⇌ 5 H(+) + nitrite + 2 a reduced c-type cytochrome  (intracellular)

448. MNXR63084_i
   a reduced c-type cytochrome + an oxidized cytochrome c554 ⇌ a reduced cytochrome c554 + ferricytochrome c  (intracellular)

449. MNXR61914_i, EC 1.9.3.1
   2 H2O + 4 ferricytochrome c ⇌ 4 a reduced c-type cytochrome + dioxygen  (intracellular)
   Genes: MetaCyc_GH56_318_MONOMER or MetaCyc_GH56_4406_MONOMER or MetaCyc_GH56_4407_MONOMER or MetaCyc_GH56_4408_MONOMER or MetaCyc_GH56_4422_MONOMER or MetaCyc_GH56_5669_MONOMER or MetaCyc_GH56_5674_MONOMER or MetaCyc_GH56_6089_MONOMER or MetaCyc_GH56_6091_MONOMER or MetaCyc_GH56_6150_MONOMER or MetaCyc_GH56_6152_MONOMER or MetaCyc_GH56_6558_MONOMER or MetaCyc_GH56_6559_MONOMER or MetaCyc_GH56_6560_MONOMER or MetaCyc_GH56_6605_MONOMER or MetaCyc_GH56_6606_MONOMER or MetaCyc_GH56_6607_MONOMER or MetaCyc_GH56_4423_MONOMER or MetaCyc_GH56_5673_MONOMER or MetaCyc_GH56_6088_MONOMER or MetaCyc_GH56_6153_MONOMER

450. MNXR62051_i, EC 1.7.2.1
   H2O + nitric oxide + ferricytochrome c ⇌ 2 H(+) + nitrite + a reduced c-type cytochrome  (intracellular)
   Genes: MetaCyc_GH56_6096_MONOMER

451. MNXR62554_i, EC 1.7.2.4
   H2O + 2 ferricytochrome c + dinitrogen ⇌ 2 H(+) + 2 a reduced c-type cytochrome + dinitrogen oxide  (intracellular)

452. MNXR62050_i, EC 1.7.2.5
   H2O + 2 ferricytochrome c + dinitrogen oxide ⇌ 2 H(+) + 2 a reduced c-type cytochrome + 2 nitric oxide  (intracellular)

453. MNXR61999_i, EC 1.1.2.3
   (S)-lactate + 2 ferricytochrome c ⇌ 2 a reduced c-type cytochrome + pyruvate  (intracellular)
   Genes: MetaCyc_GH56_306_MONOMER or MetaCyc_GH56_2846_MONOMER

454. 2-Acetolactate pyruvate-lyase (carboxylating) (MNXR56370_i), EC 2.2.1.6
   pyruvate + 2-Hydroxyethyl-ThPP ⇌ H(+) + 2-acetyllactate + Thiamine diphosphate  (intracellular)
   Genes: Mesop_0296 or Mesop_1562 or Mesop_3492 or Mesop_3633 or Mesop_3634 or Mesop_5883

455. MNXR57101_i, EC 2.7.6.2
   H(+) + AMP + Thiamine diphosphate ⇌ ATP + thiamine(1+)  (intracellular)
   Genes: MetaCyc_GH56_1348_MONOMER

456. MNXR62612_i
   Thiamine diphosphate + a [pyruvate dehydrogenase E2 protein] N6-S-acetyldihydrolipoyl-L-lysine ⇌ a [pyruvate dehydrogenase E2 protein] N6-lipoyl-L-lysine + 2-Hydroxyethyl-ThPP  (intracellular)
   Genes: MetaCyc_GH56_918_MONOMER or MetaCyc_GH56_1517_MONOMER or MetaCyc_GH56_1518_MONOMER or MetaCyc_GH56_2120_MONOMER or MetaCyc_GH56_2121_MONOMER or MetaCyc_GH56_4593_MONOMER

457. MNXR24112_i, EC 1.2.4.1
   H(+) + pyruvate + a [pyruvate dehydrogenase E2 protein] N6-lipoyl-L-lysine ⇌ CO(2) + a [pyruvate dehydrogenase E2 protein] N6-S-acetyldihydrolipoyl-L-lysine  (intracellular)
   Genes: MetaCyc_GH56_918_MONOMER or MetaCyc_GH56_1517_MONOMER or MetaCyc_GH56_1518_MONOMER or MetaCyc_GH56_2120_MONOMER or MetaCyc_GH56_2121_MONOMER or MetaCyc_GH56_4593_MONOMER

458. MNXR24111_i, EC 2.3.1.12
   CoA + a [pyruvate dehydrogenase E2 protein] N6-S-acetyldihydrolipoyl-L-lysine ⇌ a [pyruvate dehydrogenase E2 protein] N6-dihydrolipoyl-L-lysine + acetyl-CoA(4-)  (intracellular)
   Genes: MetaCyc_GH56_1519_MONOMER or MetaCyc_GH56_4591_MONOMER

459. MNXR24110_i, EC 1.8.1.4
   H(+) + NADH(2-) + a [pyruvate dehydrogenase E2 protein] N6-lipoyl-L-lysine ⇌ a [pyruvate dehydrogenase E2 protein] N6-dihydrolipoyl-L-lysine + NAD(+)  (intracellular)

460. MNXR22908_i, EC 1.1.1.1
   H(+) + NADH(2-) + 2-methylbutanal ⇌ 2-methylbutan-1-ol + NAD(+)  (intracellular)
   Genes: MetaCyc_GH56_6656_MONOMER

461. MNXR23949_i, EC 1.3.1.9
   H(+) + NADH(2-) + a trans hex-2-enoyl-[acp] ⇌ a hexanoyl-[acp] + NAD(+)  (intracellular)

462. MNXR23952_i, EC 1.3.1.9
   H(+) + NADH(2-) + a trans dodec-2-enoyl-[acp] ⇌ a dodecanoyl-[acp] + NAD(+)  (intracellular)

463. MNXR63796_i, EC 2.3.1.41
   H(+) + a dodecanoyl-[acp] + malonyl-CoA ⇌ CoA + CO(2) + a 3-oxo-myristoyl-[acp]  (intracellular)
   Genes: MetaCyc_GH56_11_MONOMER or MetaCyc_GH56_543_MONOMER or MetaCyc_GH56_3939_MONOMER or MetaCyc_GH56_3940_MONOMER or MetaCyc_GH56_6493_MONOMER or MetaCyc_GH56_4965_MONOMER or MetaCyc_GH56_5301_MONOMER

464. MNXR64018_i, EC 2.3.1.41
   a cis-delta19-C38:1-[acp] + a malonyl-[acp] ⇌ a cis-delta21-3-oxo-C40:1-[acp] + CO(2) + holo-[acyl-carrier protein]  (intracellular)
   Genes: MetaCyc_GH56_11_MONOMER or MetaCyc_GH56_543_MONOMER or MetaCyc_GH56_3939_MONOMER or MetaCyc_GH56_3940_MONOMER or MetaCyc_GH56_6493_MONOMER

465. RXN3O-1803
   a palmitoyl-[acp] + a malonyl-[acp] ⇌ a 3-oxo-stearoyl-[acp] + CO(2) + holo-[acyl-carrier protein]  (intracellular)
   Genes: MetaCyc_GH56_11_MONOMER or MetaCyc_GH56_543_MONOMER or MetaCyc_GH56_3939_MONOMER or MetaCyc_GH56_3940_MONOMER or MetaCyc_GH56_6493_MONOMER

466. MNXR64033_i, EC 2.3.1.41
   a cis-delta7-C26:1-[acp] + a malonyl-[acp] ⇌ a cis-delta9-3-oxo-C28:1-[acp] + CO(2) + holo-[acyl-carrier protein]  (intracellular)
   Genes: MetaCyc_GH56_11_MONOMER or MetaCyc_GH56_543_MONOMER or MetaCyc_GH56_3939_MONOMER or MetaCyc_GH56_3940_MONOMER or MetaCyc_GH56_6493_MONOMER

467. MNXR37887_i, EC 3.1.2.14
   H2O + a palmitoyl-[acp] ⇌ H(+) + palmitate + holo-[acyl-carrier protein]  (intracellular)

468. MNXR37790_i
   a 3-oxo-petroslinoyl-[acp] + CO(2) + holo-[acyl-carrier protein] ⇌ a Δ4-hexadecenoyl-[acp] + a malonyl-[acp]  (intracellular)

469. MNXR62388_i, EC 2.3.1.180
   a 3-oxo-glutaryl-[acp] methyl ester + CoA + CO(2) ⇌ a malonyl-[acp] + malonyl-CoA methyl ester  (intracellular)
   Genes: MetaCyc_GH56_3534_MONOMER or MetaCyc_GH56_6228_MONOMER

470. MNXR19386_i, EC 2.3.1.180
   CoA + CO(2) + an acetoacetyl-[acp] ⇌ acetyl-CoA(4-) + a malonyl-[acp]  (intracellular)
   Genes: MetaCyc_GH56_2501_MONOMER or MetaCyc_GH56_3534_MONOMER or MetaCyc_GH56_6228_MONOMER

471. MNXR37931_i
   a cis-Δ3-decenoyl-[acp] + a malonyl-[acp] ⇌ a 3-oxo-cis-Δ5-dodecenoyl-[acp] + CO(2) + holo-[acyl-carrier protein]  (intracellular)
   Genes: MetaCyc_GH56_2501_MONOMER

472. MNXR62757_i, EC 2.3.1.181
   holo-[acyl-carrier protein] + a [glycine-cleavage complex H protein] N6-octanoyl-L-lysine ⇌ an octanoyl-[acp] + glycine cleavage system lipoyl carrier  (intracellular)
   Genes: MetaCyc_GH56_3741_MONOMER

473. MNXR23950_i, EC 1.3.1.9
   H(+) + NADH(2-) + a trans oct-2-enoyl-[acp] ⇌ an octanoyl-[acp] + NAD(+)  (intracellular)

474. MNXR23951_i, EC 1.3.1.9
   H(+) + NADH(2-) + a trans-Δ2-decenoyl-[acp] ⇌ a decanoyl-[acp] + NAD(+)  (intracellular)

475. MNXR23954_i, EC 1.3.1.9
   H(+) + NADH(2-) + a trans hexadecenoyl-[acp] ⇌ a palmitoyl-[acp] + NAD(+)  (intracellular)

476. acyl-[acyl-carrier-protein]:NAD+ oxidoreductase (MNXR56671_i), EC 1.3.1.9
   H(+) + NADH(2-) + a trans-2-enoyl-[acyl-carrier protein] ⇌ NAD(+) + acyl-[acyl-carrier protein]  (intracellular)
   Genes: MetaCyc_GH56_12_MONOMER or MetaCyc_GH56_5698_MONOMER

477. acyl-ACP:sn-glycerol-3-phosphate 1-O-acyltransferase (MNXR61130_i), EC 2.3.1.15
   sn-glycerol 3-phosphate(2-) + acyl-[acyl-carrier protein] ⇌ 1-acyl-sn-glycerol 3-phosphate + holo-[acyl-carrier protein]  (intracellular)

478. acyl-ACP:1-acyl-sn-glycerol-3-phosphate 2-O-acyltransferase (MNXR61131_i), EC 2.3.1.51
   a 1,2-diacylglycerol-3-phosphate + holo-[acyl-carrier protein] ⇌ 1-acyl-sn-glycerol 3-phosphate + acyl-[acyl-carrier protein]  (intracellular)

479. RXN-13835
   acyl-[acyl-carrier protein] + a reduced flavodoxin + dioxygen ⇌ a 7-hydroxy-long-chain acyl-[acp]: + an oxidized flavodoxin + H2O  (intracellular)

480. RXN-13991
   a 7,8-dihydroxy-long-chain acyl-[acp]: + dioxygen + a reduced flavodoxin ⇌ 7-oxoheptanoyl-[acyl-carrier-protein]: + an n-alkanal + 2 H2O + an oxidized flavodoxin  (intracellular)

481. RXN-13836
   a 7-hydroxy-long-chain acyl-[acp]: + a reduced flavodoxin + dioxygen ⇌ a 7,8-dihydroxy-long-chain acyl-[acp]: + an oxidized flavodoxin + H2O  (intracellular)

482. MNXR21032_i, EC 1.1.1.1
   H(+) + NADH(2-) + (5-hydroxyindol-3-yl)acetaldehyde ⇌ NAD(+) + 5-hydroxytryptophol  (intracellular)
   Genes: MetaCyc_GH56_6656_MONOMER

483. MNXR5375_i, EC 1.1.1.9
   H(+) + NADH(2-) + D-xylulose ⇌ xylitol + NAD(+)  (intracellular)
   Genes: MetaCyc_GH56_574_MONOMER

484. L-iditol:NAD+ 2-oxidoreductase (MNXR10015_i), EC 1.1.1.14
   H(+) + NADH(2-) + L-sorbopyranose ⇌ L-iditol + NAD(+)  (intracellular)
   Genes: MetaCyc_GH56_569_MONOMER

485. MNXR21907_i, EC 1.1.1.14
   H(+) + NADH(2-) + keto-D-fructose ⇌ D-glucitol + NAD(+)  (intracellular)
   Genes: MetaCyc_GH56_569_MONOMER

486. Dihydrolipoamide:NAD+ oxidoreductase (MNXR55548_i), EC 1.8.1.4
   H(+) + NADH(2-) + lipoamide ⇌ (R)-dihydrolipoamide + NAD(+)  (intracellular)
   Genes: MetaCyc_GH56_920_MONOMER or MetaCyc_GH56_1042_MONOMER or MetaCyc_GH56_4588_MONOMER

487. MNXR55828_i, EC 2.3.1.12
   (R)-dihydrolipoamide + acetyl-CoA(4-) ⇌ CoA + S-acetyldihydrolipoamide  (intracellular)
   Genes: MetaCyc_GH56_1519_MONOMER or MetaCyc_GH56_4591_MONOMER

488. MNXR61473_i, EC 1.8.1.4
   H(+) + NADH(2-) + a [lipoyl-carrier protein] N6-lipoyl-L-lysine ⇌ a [lipoyl-carrier protein] N6-dihydrolipoyl-L-lysine + NAD(+)  (intracellular)
   Genes: MetaCyc_GH56_920_MONOMER or MetaCyc_GH56_1042_MONOMER or MetaCyc_GH56_4588_MONOMER

489. MNXR22918_i, EC 1.8.1.4
   H(+) + NADH(2-) + an [apo BCAA dehydrogenase E2 protein] N6-lipoyl-L-lysine ⇌ an [apo BCAA dehydrogenase E2 protein] N6-dihydrolipoyl-L-lysine + NAD(+)  (intracellular)

490. MNXR19382_i, EC 2.3.1.168
   isobutyryl-CoA + an [apo BCAA dehydrogenase E2 protein] N6-dihydrolipoyl-L-lysine ⇌ an [apo BCAA dehydrogenase E2 protein] N6-S-[2-methylpropanoyl]dihydrolipoyl-L-lysine + CoA  (intracellular)

491. MNXR61463_i, EC 1.2.4.4
   H(+) + 3-methyl-2-oxobutanoate + an [apo BCAA dehydrogenase E2 protein] N6-lipoyl-L-lysine ⇌ an [apo BCAA dehydrogenase E2 protein] N6-S-[2-methylpropanoyl]dihydrolipoyl-L-lysine + CO(2)  (intracellular)
   Genes: MetaCyc_GH56_917_MONOMER

492. MNXR20389_i, EC 1.4.4.2
   glycine + a [glycine-cleavage complex H protein] N6-lipoyl-L-lysine ⇌ a [glycine-cleavage complex H protein] N6-aminomethyldihydrolipoyl-L-lysine + CO(2)  (intracellular)

493. MNXR7076_i, EC 4.1.1.68
   H(+) + (3E)-5-oxopent-3-ene-1,2,5-tricarboxylate ⇌ CO(2) + 2-oxohept-3-enedioate  (intracellular)
   Genes: MetaCyc_GH56_5912_MONOMER

494. MNXR61998_i, EC 1.2.4.4
   H(+) + 4-methyl-2-oxopentanoate + an [apo BCAA dehydrogenase E2 protein] N6-lipoyl-L-lysine ⇌ a [apo BCAA dehydrogenase E2 protein] N6-S-[3-methylbutanoyl]dihydrolipoyl-L-lysine + CO(2)  (intracellular)
   Genes: MetaCyc_GH56_917_MONOMER

495. R03758 (MNXR731_i), EC 1.1.1.103
   2 H(+) + L-2-amino-3-oxobutanoate ⇌ ammonioacetone + CO(2)  (intracellular)

496. RXN-13824
   precorrin-6B + S-adenosyl-L-methionine ⇌ precorrin-7: C44H52N4O14 + S-adenosyl-L-homocysteine + CO(2) + 3 H(+)  (intracellular)
   Genes: MetaCyc_GH56_3706_MONOMER

497. MNXR9218_i, EC 2.1.1.195
   2 H(+) + S-adenosyl-L-homocysteine + cobalt-precorrin-6A ⇌ S-adenosyl-L-methionine + cobalt-precorrin-5B  (intracellular)

498. MNXR9226_i, EC 3.7.1.12
   H2O + cobalt-precorrin-5A ⇌ H(+) + cobalt-precorrin-5B + acetaldehyde  (intracellular)
   Genes: MetaCyc_GH56_3705_MONOMER

499. MNXR1047_i, EC 1.11.1.6
   2 H2O + acetaldehyde ⇌ hydrogen peroxide + ethanol  (intracellular)
   Genes: MetaCyc_GH56_2755_MONOMER or MetaCyc_GH56_4413_MONOMER

500. MNXR63891_i, EC 4.1.2.5
   2-amino-3-hydroxybutanoic acid ⇌ glycine + acetaldehyde  (intracellular)
   Genes: MetaCyc_GH56_1386_MONOMER

501. MNXR36124_i, EC 3.4.11.2
   S-alkyl-L-cysteine + glycine ⇌ a [Cys-Gly]-S-conjugate + H2O  (intracellular)
   Genes: MetaCyc_GH56_5425_MONOMER

502. MNXR63160_i, EC 3.4.11.2
   H2O + 4-hydroxy-2-nonenal-[Cys-Gly] conjugate ⇌ glycine + 4-hydroxy-2-nonenal-[L-Cys] conjugate  (intracellular)

503. MNXR24757_i, EC 1.5.8.3
   H2O + an oxidized electron-transfer flavoprotein + sarcosine ⇌ a reduced electron-transfer flavoprotein + glycine + formaldehyde  (intracellular)

504. MNXR20180_i, EC 1.3.8.1
   crotonoyl-CoA(4-) + a reduced electron-transfer flavoprotein ⇌ an oxidized electron-transfer flavoprotein + butanoyl-CoA  (intracellular)

505. MNXR61623_i, EC 2.8.3.9
   acetoacetate + butanoyl-CoA ⇌ butyrate + acetoacetyl-CoA  (intracellular)

506. MNXR61851_i, EC 2.3.1.9
   CoA + acetoacetyl-CoA ⇌ 2 acetyl-CoA(4-)  (intracellular)
   Genes: MetaCyc_GH56_1132_MONOMER or MetaCyc_GH56_1362_MONOMER

507. MNXR63875_i, EC 6.4.1.2
   a biotinylated [BCCP dimer] + malonyl-CoA ⇌ a carboxylated-biotinylated [BCCP dimer] + acetyl-CoA(4-)  (intracellular)
   Genes: MetaCyc_GH56_1565_MONOMER or MetaCyc_GH56_2842_MONOMER

508. MNXR20175_i, EC 6.3.4.14
   H(+) + a carboxylated-biotinylated [BCCP dimer] + ADP + phosphate ⇌ ATP + bicarbonate + a biotinylated [BCCP dimer]  (intracellular)
   Genes: MetaCyc_GH56_6636_MONOMER or MetaCyc_GH56_4741_MONOMER

509. MNXR62080_i, EC 6.4.1.3
   H(+) + ADP + phosphate + (S)-methylmalonyl-CoA ⇌ ATP + bicarbonate + propanoyl-CoA  (intracellular)
   Genes: MetaCyc_GH56_4626_MONOMER

510. MNXR62028_i, EC 2.3.1.9
   CoA + 2-methylacetoacetyl-CoA(4-) ⇌ acetyl-CoA(4-) + propanoyl-CoA  (intracellular)
   Genes: MetaCyc_GH56_1132_MONOMER or MetaCyc_GH56_1362_MONOMER

511. MNXR62625_i, EC 2.3.1.9
   CoA + β-ketovaleryl-CoA ⇌ acetyl-CoA(4-) + propanoyl-CoA  (intracellular)
   Genes: MetaCyc_GH56_1132_MONOMER or MetaCyc_GH56_1362_MONOMER

512. MNXR61505_i, EC 2.3.1.176
   CoA + 3alpha,7alpha,12alpha-trihydroxy-24-oxo-5beta-cholestan-26-oyl-CoA(4-) ⇌ choloyl-CoA + propanoyl-CoA  (intracellular)
   Genes: MetaCyc_GH56_5489_MONOMER

513. MNXR62672_i, EC 2.3.1.176
   CoA + 3,24-dioxocholest-4-en-26-oyl-CoA ⇌ 3-oxochol-4-en-24-oyl-CoA + propanoyl-CoA  (intracellular)
   Genes: MetaCyc_GH56_5489_MONOMER

514. MNXR63834_i, EC 2.3.1.176
   CoA + 3α,7α-dihydroxy-24-oxo-5β-cholestanoyl CoA ⇌ chenodeoxycholoyl-CoA + propanoyl-CoA  (intracellular)
   Genes: MetaCyc_GH56_5489_MONOMER

515. MNXR20687_i
   acetoacetate + L-3-aminobutanoyl-CoA(3-) ⇌ acetyl-CoA(4-) + (5S)-5-amino-3-oxohexanoic acid zwitterion  (intracellular)

516. MNXR55229_i
   3 H(+) + acetyl-CoA(4-) + 3-hydroxyadipyl-CoA ⇌ CoA + 2-[(1R,6S)-1,6-dihydroxycyclohexa-2,4-dien-1-yl]acetyl-coA + 2 H2O  (intracellular)
   Genes: MetaCyc_GH56_108_MONOMER or MetaCyc_GH56_442_MONOMER or MetaCyc_GH56_1928_MONOMER or MetaCyc_GH56_2699_MONOMER or MetaCyc_GH56_4453_MONOMER or MetaCyc_GH56_4470_MONOMER or MetaCyc_GH56_4936_MONOMER or MetaCyc_GH56_4994_MONOMER or MetaCyc_GH56_5702_MONOMER or MetaCyc_GH56_6123_MONOMER or MetaCyc_GH56_6702_MONOMER

517. MNXR63950_i, EC 2.3.1.16, 2.3.1.n11
   CoA + 3-oxo-5,6-dehydrosuberyl-CoA ⇌ acetyl-CoA(4-) + 2,3-dehydroadipyl-CoA  (intracellular)
   Genes: MetaCyc_GH56_1132_MONOMER

518. MNXR63951_i, EC 4.2.1.17
   H2O + 2,3-dehydroadipyl-CoA ⇌ 3-hydroxyadipyl-CoA  (intracellular)
   Genes: MetaCyc_GH56_108_MONOMER or MetaCyc_GH56_442_MONOMER or MetaCyc_GH56_1928_MONOMER or MetaCyc_GH56_2699_MONOMER or MetaCyc_GH56_4453_MONOMER or MetaCyc_GH56_4470_MONOMER or MetaCyc_GH56_4936_MONOMER or MetaCyc_GH56_4994_MONOMER or MetaCyc_GH56_5702_MONOMER or MetaCyc_GH56_6123_MONOMER or MetaCyc_GH56_6702_MONOMER or MetaCyc_GH56_3969_MONOMER or MetaCyc_GH56_6746_MONOMER

519. MNXR22346_i, EC 3.1.2.-
   H2O + 3-[(3aS,4S,5R,7aS)-5-hydroxy-7a-methyl-1-oxo-octahydro-1H-inden-4-yl]-3-oxopropanoyl-CoA ⇌ H(+) + 3-[(3aS,4S,5R,7aS)-5-hydroxy-7a-methyl-1-oxo-octahydro-1H-indene-4-carboxylate + acetyl-CoA(4-)  (intracellular)

520. MNXR61888_i, EC 2.3.1.5
   aromatic amine + acetyl-CoA(4-) ⇌ CoA + N-phenylacetamide  (intracellular)
   Genes: MetaCyc_GH56_602_MONOMER

521. RXN-13871
   3-amino-4-hydroxybenzaldehyde + acetyl-CoA(4-) ⇌ 3-acetylamino-4-hydroxybenzaldehyde: C9H9NO3 + CoA  (intracellular)

522. MNXR19372_i, EC 2.3.1.128
   CoA + a ribosomal protein-N-acetyl-L-alanine ⇌ acetyl-CoA(4-) + a ribosomal protein-L-alanine  (intracellular)
   Genes: MetaCyc_GH56_5654_MONOMER

523. RXN-13870
   3-amino-4-hydroxybenzoate: C7H6NO3 + acetyl-CoA(4-) ⇌ 3-acetylamino-4-hydroxybenzoate: C9H8NO4 + CoA  (intracellular)

524. acetyl-CoA:phosphinothricin N-acetyltransferase (MNXR8812_i), EC 2.3.1.183
   H(+) + CoA + N-acetylphosphinatothricinate(2-) ⇌ acetyl-CoA(4-) + phosphinothricin(1-)  (intracellular)
   Genes: MetaCyc_GH56_1006_MONOMER

525. MNXR61995_i, EC 2.3.1.16
   CoA + 3-oxo-fatty acyl-CoA(4-) ⇌ acetyl-CoA(4-) + a 2,3,4-saturated fatty acyl CoA  (intracellular)
   Genes: MetaCyc_GH56_6712_MONOMER

526. MNXR63113_i, EC 2.3.1.16
   CoA + 3-oxodecanoyl-CoA ⇌ acetyl-CoA(4-) + octanoyl-CoA(4-)  (intracellular)

527. MNXR21332_i, EC 2.3.1.16
   CoA + 4-hydroxybenzoyl-acetyl-CoA ⇌ acetyl-CoA(4-) + 4-hydroxybenzoyl-CoA(4-)  (intracellular)
   Genes: MetaCyc_GH56_6712_MONOMER

528. MNXR62627_i, EC 2.3.1.16
   CoA + 3-oxohexanoyl-CoA ⇌ acetyl-CoA(4-) + butanoyl-CoA  (intracellular)

529. MNXR22325_i, EC 2.3.1.16
   CoA + 3,22-dioxochol-4-en-24-oyl-CoA ⇌ acetyl-CoA(4-) + 3-oxo-23,24-bisnorchol-4-en-22-oyl-CoA  (intracellular)
   Genes: MetaCyc_GH56_6712_MONOMER

530. MNXR22800_i
   2 a biotinylated [BCCP monomer] ⇌ a biotinylated [BCCP dimer]  (intracellular)

531. methanol:hydrogen-peroxide oxidoreductase (MNXR4427_i), EC 1.11.1.21, 1.11.1.6, 1.11.1.7
   2 H2O + formaldehyde ⇌ methanol + hydrogen peroxide  (intracellular)
   Genes: Mesop_2722 or Mesop_6494

532. MNXR62022_i, EC 3.1.1.61
   methanol + peptidyl-glutamate ⇌ a protein-L-glutamate--O5-methyl-ester + H2O  (intracellular)
   Genes: MetaCyc_GH56_6627_MONOMER

533. MNXR21002_i, EC 3.1.1.1
   H(+) + methanol + indole-3-acetate ⇌ methyl indole-3-acetate + H2O  (intracellular)
   Genes: MetaCyc_GH56_1476_MONOMER or MetaCyc_GH56_1574_MONOMER

534. MNXR24752_i, EC 3.1.1.1
   H(+) + methanol + salicylate ⇌ methyl salicylate + H2O  (intracellular)
   Genes: MetaCyc_GH56_1476_MONOMER or MetaCyc_GH56_1574_MONOMER

535. MNXR62209_i, EC 3.1.1.1
   H2O + methyl (-)-jasmonate ⇌ H(+) + methanol + jasmonate  (intracellular)
   Genes: MetaCyc_GH56_1476_MONOMER or MetaCyc_GH56_1574_MONOMER

536. R09093 (MNXR18591_i)
   (6R)-5,10-methylenetetrahydrofolate + H2O ⇌ formaldehyde + (6S)-5,6,7,8-tetrahydrofolate  (intracellular)

537. MNXR61490_i, EC 2.1.1.74
   H(+) + a tRNA containing 5-methyluridine54 + (6S)-5,6,7,8-tetrahydrofolate + FAD ⇌ (6R)-5,10-methylenetetrahydrofolate + FADH2 + a tRNA uridine54  (intracellular)
   Genes: MetaCyc_GH56_4043_MONOMER

538. MNXR62026_i, EC 2.1.2.9
   (6S)-5,6,7,8-tetrahydrofolate + N-formylmethionyl-tRNA(fMet) ⇌ 10-formyltetrahydrofolate(2-) + L-methionyl-tRNA(fMet)  (intracellular)
   Genes: MetaCyc_GH56_613_MONOMER

539. RXN-13907
   L-phenylalanine + 10-formyltetrahydrofolate(2-) + dioxygen ⇌ L-tyrosine zwitterion + 10-formyltetrahydrofolate-4a-carbinolamine: C20H21N7O8  (intracellular)
   Genes: MetaCyc_GH56_632_MONOMER

540. MNXR26404_i, EC 1.14.18.1
   dioxygen + L-tyrosine zwitterion ⇌ L-dopaquinone zwitterion + H2O  (intracellular)
   Genes: MetaCyc_GH56_2769_MONOMER

541. L-phenylalanine,tetrahydrobiopterin:oxygen oxidoreductase(4-hydroxylating) (MNXR4244_i), EC 1.14.16.1
   5,6,7,8-tetrahydrobiopterin + dioxygen + L-phenylalanine ⇌ 4a-hydroxytetrahydrobiopterin + L-tyrosine zwitterion  (intracellular)
   Genes: MetaCyc_GH56_632_MONOMER

542. MNXR57578_i, EC 4.1.99.19
   2 H(+) + 2-iminoacetate + 5'-deoxyadenosine + L-methionine zwitterion + 4-methylphenol + an oxidized electron acceptor ⇌ S-adenosyl-L-methionine + AH2 + L-tyrosine zwitterion  (intracellular)

543. MNXR37815_i, EC 2.1.1.151
   H(+) + S-adenosyl-L-homocysteine + cobalt-precorrin-3 ⇌ S-adenosyl-L-methionine + cobalt-precorrin-2  (intracellular)
   Genes: MetaCyc_GH56_3709_MONOMER

544. MNXR63613_i, EC 4.99.1.3
   4 H(+) + cobalt-precorrin-2 ⇌ precorrin-2(7-) + Co(2+)  (intracellular)

545. MNXR4115_i, EC 2.1.1.130
   H(+) + precorrin-3A(7-) + S-adenosyl-L-homocysteine ⇌ S-adenosyl-L-methionine + precorrin-2(7-)  (intracellular)
   Genes: MetaCyc_GH56_3709_MONOMER

546. MNXR6043_i, EC 2.1.1.107
   S-adenosyl-L-homocysteine + precorrin-2(7-) ⇌ S-adenosyl-L-methionine + precorrin-1(8-)  (intracellular)
   Genes: MetaCyc_GH56_799_MONOMER or MetaCyc_GH56_1563_MONOMER or MetaCyc_GH56_3703_MONOMER

547. S-adenosyl-L-methionine:uroporphyrinogen-III C-methyltransferase (MNXR5475_i), EC 2.1.1.107
   H(+) + S-adenosyl-L-homocysteine + precorrin-1(8-) ⇌ S-adenosyl-L-methionine + uroporphyrinogen III(8-)  (intracellular)
   Genes: MetaCyc_GH56_3703_MONOMER

548. MNXR710_i, EC 2.1.1.163
   H(+) + S-adenosyl-L-homocysteine + menaquinol-8 ⇌ S-adenosyl-L-methionine + 2-demethylmenaquinol-8  (intracellular)
   Genes: MetaCyc_GH56_1853_MONOMER or MetaCyc_GH56_2614_MONOMER or MetaCyc_GH56_2851_MONOMER

549. MNXR19339_i, EC 2.1.1.100
   S-adenosyl-L-homocysteine + a protein c-terminal s-farnesyl-l-cysteine methyl ester ⇌ S-adenosyl-L-methionine + a protein c-terminal S-farnesyl-L-cysteine  (intracellular)
   Genes: MetaCyc_GH56_2683_MONOMER or MetaCyc_GH56_3419_MONOMER or MetaCyc_GH56_3535_MONOMER or MetaCyc_GH56_4100_MONOMER or MetaCyc_GH56_4995_MONOMER

550. MNXR36765_i, EC 2.1.1.131
   2 H(+) + precorrin-4(8-) + S-adenosyl-L-homocysteine ⇌ S-adenosyl-L-methionine + precorrin-3B  (intracellular)
   Genes: MetaCyc_GH56_3708_MONOMER

551. MNXR37816_i, EC 2.1.1.131
   H(+) + S-adenosyl-L-methionine + cobalt-precorrin-3 ⇌ S-adenosyl-L-homocysteine + cobalt-precorrin-4  (intracellular)
   Genes: MetaCyc_GH56_3708_MONOMER

552. MNXR37817_i, EC 2.1.1.133
   S-adenosyl-L-homocysteine + cobalt-precorrin-5A ⇌ S-adenosyl-L-methionine + cobalt-precorrin-4  (intracellular)
   Genes: MetaCyc_GH56_3704_MONOMER

553. RXN-13826
   precorrin-7: C44H52N4O14 + S-adenosyl-L-methionine ⇌ precorrin-8X(7-) + S-adenosyl-L-homocysteine + 2 H(+)  (intracellular)
   Genes: MetaCyc_GH56_3706_MONOMER

554. MNXR5286_i, EC 2.1.1.107
   H(+) + 2 S-adenosyl-L-homocysteine + precorrin-2(7-) ⇌ 2 S-adenosyl-L-methionine + uroporphyrinogen III(8-)  (intracellular)
   Genes: MetaCyc_GH56_1563_MONOMER or MetaCyc_GH56_3703_MONOMER

555. S-Adenosyl-L-methionine:unsaturated-phospholipid methyltransferase (cyclizing) (MNXR19362_i), EC 2.1.1.79
   H(+) + S-adenosyl-L-homocysteine + a phospholipid cyclopropane fatty acid ⇌ a phospholipid olefinic fatty acid + S-adenosyl-L-methionine  (intracellular)
   Genes: MetaCyc_GH56_1197_MONOMER or MetaCyc_GH56_5311_MONOMER or MetaCyc_GH56_4606_MONOMER

556. MNXR32316_i, EC 2.1.1.152
   H(+) + S-adenosyl-L-homocysteine + acetate + precorrin-6A ⇌ precorrin-5(8-) + S-adenosyl-L-methionine + H2O  (intracellular)
   Genes: MetaCyc_GH56_3647_MONOMER

557. MNXR57541_i, EC 2.1.1.221
   H(+) + S-adenosyl-L-homocysteine + N1-methylguanine9 in tRNA ⇌ guanine9 in tRNA + S-adenosyl-L-methionine  (intracellular)
   Genes: MetaCyc_GH56_1047_MONOMER

558. MNXR57540_i, EC 2.1.1.228
   H(+) + S-adenosyl-L-homocysteine + N1-methylguanine37 in tRNA ⇌ guanine37 in tRNA + S-adenosyl-L-methionine  (intracellular)
   Genes: MetaCyc_GH56_1047_MONOMER

559. S-adenosyl-L-methionine:(E)-prop-1-ene-1,2,3-tricarboxylate 2'-O-methyltransferase (MNXR441_i), EC 2.1.1.144
   trans-aconitate(3-) + S-adenosyl-L-methionine ⇌ S-adenosyl-L-homocysteine + (2E)-3-(methoxycarbonyl)pent-2-enedioate(2-)  (intracellular)
   Genes: MetaCyc_GH56_3531_MONOMER

560. MNXR62389_i, EC 2.1.1.197
   S-adenosyl-L-homocysteine + malonyl-CoA methyl ester ⇌ S-adenosyl-L-methionine + malonyl-CoA  (intracellular)

561. RXN-13908
   10-formyltetrahydrofolate-4a-carbinolamine: C20H21N7O8 ⇌ q-10-formyldihydrofolate: C20H19N7O7 + H2O  (intracellular)
   Genes: MetaCyc_GH56_999_MONOMER

562. MNXR22261_i, EC 1.4.3.19
   H(+) + 2-iminoacetate + hydrogen peroxide ⇌ glycine + dioxygen  (intracellular)

563. MNXR23209_i, EC 1.10.3.1
   2 H2O + 2 3-(2-propenoic acid)-o-benzoquinone ⇌ dioxygen + 2 cis-caffeate  (intracellular)
   Genes: MetaCyc_GH56_2769_MONOMER

564. catechol:oxygen oxidoreductase (MNXR7601_i), EC 1.10.3.1, 1.14.18.1
   2 H2O + 2 1,2-benzoquinone ⇌ 2 catechol + dioxygen  (intracellular)
   Genes: MetaCyc_GH56_2769_MONOMER

565. MNXR12304_i, EC 1.14.13.8
   nicotine N(1')-oxide + H2O + NADP(+) ⇌ (S)-nicotine + dioxygen + NADPH  (intracellular)
   Genes: MetaCyc_GH56_5785_MONOMER

566. N,N-dimethylaniline,NADPH:oxygen oxidoreductase(N-oxide-forming) (MNXR7112_i), EC 1.14.13.8
   H2O + N,N-dimethylaniline N-oxide + NADP(+) ⇌ H(+) + dioxygen + N,N-dimethylaniline + NADPH  (intracellular)
   Genes: MetaCyc_GH56_5785_MONOMER

567. MNXR21314_i, EC 1.13.11.2
   H(+) + 2-hydroxy-6-oxohepta-2,4-dienoate ⇌ 3-methylcatechol + dioxygen  (intracellular)
   Genes: MetaCyc_GH56_698_MONOMER

568. magnesium-protoporphyrin IX monomethyl ester (oxidative) cyclase (MNXR56195_i), EC 1.14.13.81
   5 H2O + 3 NADP(+) + divinyl protochlorophyllide a ⇌ 3 H(+) + 3 dioxygen + 3 NADPH + magnesium-protoporphyrin IX 13-monomethyl ester  (intracellular)
   Genes: MetaCyc_GH56_634_MONOMER

569. MNXR63548_i, EC 1.14.14.9
   H(+) + H2O + (3,4-dihydroxyphenyl)acetate + FAD ⇌ H(+) + FADH2 + dioxygen + 4-hydroxyphenylacetate  (intracellular)
   Genes: MetaCyc_GH56_693_MONOMER

570. MNXR55404_i, EC 1.14.14.5
   H(+) + H2O + glycolaldehyde + flavin mononucleotide + HSO(3)(-) ⇌ 2-hydroxyethane-1-sulfonate + FMNH2 + dioxygen  (intracellular)
   Genes: MetaCyc_GH56_280_MONOMER